AGORA2 Delftia acidovorans CCUG 15835: Glutamate metabolism
Organism: Delftia acidovorans CCUG 15835
13 reactions and 15 genes.

1. D-Glutamate hydro-lyase (cyclizing) (GLUHL)
   D-Glutamate <=> 5-Oxo-D-proline + H2O  (cytosol)
   Genes: HMPREF9702_RS17985

2. glutamate racemase (GLUR), EC 5.1.1.3
   D-Glutamate <=> L-glutamate  (cytosol)
   Genes: 883100.3.3636.peg
   MetaNetX MNXR31606

3. L-Alanine Transaminase (ALATA_L), EC 2.6.1.2
   2-Oxoglutarate + L-alanine <=> L-glutamate + Pyruvate  (cytosol)
   Rhea 19456; KEGG R00258; MetaNetX MNXR95698

4. ATP:L-glutamate 1-phosphotransferase (G1PT)
   ATP + L-glutamate + H+ <=> ADP + L-Glutamyl 1-phosphate  (cytosol)
   Genes: HMPREF9702_RS17105 or WP_034348266.1

5. Glutamine Synthetase (GLNS), EC 6.3.1.2
   ATP + L-glutamate + Ammonium => ADP + L-glutamine + H+ + phosphate  (cytosol)
   Genes: 883100.3.796_18.peg
   Rhea 16172; KEGG R00253; MetaNetX MNXR100024

6. L-Glutamate:NADP+ oxidoreductase (transaminating) (GLUOX), EC 1.4.1.13
   2 L-glutamate + NADP+ <=> 2-Oxoglutarate + L-glutamine + H+ + NADPH  (cytosol)
   Genes: HMPREF9702_RS00945 and HMPREF9702_RS00950
   MetaNetX MNXR31609

7. 4-aminobutyrate transaminase (ABTA), EC 2.6.1.19
   4-Aminobutanoate + 2-Oxoglutarate => L-glutamate + Succinic semialdehyde  (cytosol)
   Genes: HMPREF9702_RS03690

8. Glutamate Decarboxylase (GLUDC), EC 4.1.1.15
   L-glutamate + H+ => 4-Aminobutanoate + CO2  (cytosol)
   Genes: HMPREF9702_RS25680 or WP_016452397.1
   Rhea 17788; KEGG R00261; MetaNetX MNXR95942

9. glutamate dehydrogenase (NAD) (GLUDxi), EC 1.4.1.4
   L-glutamate + H2O + NAD+ => 2-Oxoglutarate + H+ + NADH + Ammonium  (cytosol)
   Genes: 883100.3.2319.peg
   MetaNetX MNXR82979

10. glutamate dehydrogenase (NADP) (GLUDy), EC 1.4.1.4
   L-glutamate + H2O + NADP+ <=> 2-Oxoglutarate + H+ + NADPH + Ammonium  (cytosol)
   Genes: 883100.3.2319.peg or 883100.3.650_8.peg
   MetaNetX MNXR82980

11. glutamate synthase (NADH2) (GLUSx), EC 1.4.1.13
   2-Oxoglutarate + L-glutamine + H+ + NADH => 2 L-glutamate + NAD+  (cytosol)
   Genes: 883100.3.196_1.peg or 883100.3.197_2.peg
   MetaNetX MNXR31608

12. 1-pyrroline-5-carboxylate dehydrogenase (P5CD), EC 1.5.1.12
   1-Pyrroline-5-carboxylate + 2 H2O + NAD+ => L-glutamate + H+ + NADH  (cytosol)
   Genes: HMPREF9702_RS28330
   MetaNetX MNXR69619

13. 1-pyrroline-5-carboxylate dehydrogenase (PUTA3), EC 1.5.1.12
   L-Glutamate 5-semialdehyde + H2O + NAD+ => L-glutamate + 2 H+ + NADH  (cytosol)
   Genes: HMPREF9702_RS28330
   MetaNetX MNXR32297